Organism: Panicum hallii
Source: MapMan bin assignment (PLAZA 5.0)

Subgroup 1 (8):
Pahal.7G222100, Pahal.1G313500, Pahal.7G222000, Pahal.1G313800, Pahal.1G313600, Pahal.1G313900, Pahal.1G314000, Pahal.9G431400

Substrate adaptor of regulatory SCF ubiquitin ligase (4):
Pahal.1G083200 Pahal.1G272000 Pahal.4G095201 Pahal.8G068200

Substrate adaptor of regulatory SCF ubiquitin ligase (3):
Pahal.9G254200, Pahal.9G591300, Pahal.1G079600

MapMan bin: Secondary metabolism > phenolics > p-coumaroyl-CoA biosynthesis > phenylalanine ammonia lyase activity
Identifier: 9.2.1.1
Parent bin: Secondary metabolism > phenolics > p-coumaroyl-CoA biosynthesis
Child terms with annotated genes: Secondary metabolism > phenolics > p-coumaroyl-CoA biosynthesis > phenylalanine ammonia lyase activity > phenylalanine ammonia lyase (PAL) (8); Secondary metabolism > phenolics > p-coumaroyl-CoA biosynthesis > phenylalanine ammonia lyase activity > substrate adaptor of regulatory SCF ubiquitin ligase (KFB-PAL) (4); Secondary metabolism > phenolics > p-coumaroyl-CoA biosynthesis > phenylalanine ammonia lyase activity > substrate adaptor of regulatory SCF ubiquitin ligase (SAGL1) (3)
